Organism: Mizugakiibacter sediminis. Proteins placed by automatic annotation (unreviewed entries).

Sub-pathway: pyridoxine 5'-phosphate from D-erythrose 4-phosphate
Step 3 of 5: phosphoserine transaminase (EC 2.6.1.52). Genes: serC (MBSD_n2305, A0A0K8QQ13)
  4-(phosphooxy)-L-threonine + 2-oxoglutarate = (R)-3-hydroxy-2-oxo-4-phosphooxybutanoate + L-glutamate [RHEA:16573]
  O-phospho-L-serine + 2-oxoglutarate = 3-phosphooxypyruvate + L-glutamate [RHEA:14329]
Step 4 of 5: 4-hydroxythreonine-4-phosphate dehydrogenase (EC 1.1.1.262). Genes: pdxA (MBSD_n1302, A0A0K8QM59)
  4-(phosphooxy)-L-threonine + NAD(+) = 3-amino-2-oxopropyl phosphate + CO2 + NADH [RHEA:32275]
Step 5 of 5: pyridoxine 5'-phosphate synthase (EC 2.6.99.2). Genes: pdxJ (MBSD_n0999, A0A0K8QLG7)
  3-amino-2-oxopropyl phosphate + 1-deoxy-D-xylulose 5-phosphate = pyridoxine 5'-phosphate + phosphate + 2 H2O + H(+) [RHEA:15265]

Pathway: pyridoxine 5'-phosphate biosynthesis (cofactor biosynthesis) in Mizugakiibacter sediminis.
